CTP biosynthesis via de novo pathway in Ceratocystis fimbriata CBS 114723

Class: Pyrimidine metabolism. Proteins placed by automatic annotation (unreviewed entries).

Sub-pathway: CTP from UDP
Step 2 of 2: CTP synthase (glutamine hydrolyzing) (EC 6.3.4.2). Genes: pyr-7 (CFIMG_003333RA, A0A2C5X317)
  UTP + L-glutamine + ATP + H2O = CTP + L-glutamate + ADP + phosphate + 2 H(+) [RHEA:26426]
